# Nr5a1
Organism: Rattus norvegicus (translated from human by orthology)
Identifier: P50569
Protein name: Steroidogenic factor 1

Regulation collected from pathway and interaction resources:
1. A6IPW7 activates (majority of sources) or inhibits Nr5a1 [HINT, HPRD, HuRI, InnateDB, IntAct, KEGG, KEGG-MEDICUS, Lit-BM-17, SIGNOR, SignaLink3, Wang; PMID 11459805, 11713202, 14963109, 25910212, 25416956, 32296183, 19237537, 12482977, 18988627, 21071413, 23331499]
2. Cdk7 activates Nr5a1 [HPRD, PhosphoSite, REACH, SIGNOR, Sparser, dbPTM, iPTMnet, phosphoELM; PMID 14596681, 15523052, 19995909, 17901130, 24232453, 26750456, 10230405, 19015234]
3. A6JL20 inhibits Nr5a1 [HINT, HPRD, Lit-BM-17, SPIKE, Wang; PMID 11459805, 12782406, 16189514]
4. Mapk1 activates Nr5a1 [HPRD, HPRD-phos, PhosphoPoint, PhosphoSite, REACH, SIGNOR, Sparser, iPTMnet, phosphoELM; PMID 10230405, 14594453, 26005698]
5. A0A0G2JSI8 activates Nr5a1 [CancerCellMap, Cui2007, HPRD, NetPath, SIGNOR, SignaLink3, Wang; PMID 11518799, 23331499]
6. A0A8I6AJT7 acts on Nr5a1 [HPRD, HPRD-phos; PMID 15192080]
7. Clk4 activates Nr5a1 [SIGNOR; PMID 35592512]
8. Gtf2h1 acts on Nr5a1 [SIGNOR; PMID 17901130]
9. Pten inhibits Nr5a1 [SIGNOR; PMID 27838257]
10. Zfp653 inhibits Nr5a1 [HPRD, Lit-BM-17, Wang; PMID 12920234]
11. Signalling regulators without a cited paper, each acts on Nr5a1: Ep300 [iPTMnet]
12. Signalling regulators without a cited paper, each inhibits Nr5a1: Nr2f2, Smad3 [Wang]
13. Signalling regulators without a cited paper, each activates Nr5a1: Prkaca [KEGG]
14. A6IPW7 represses transcription of Nr5a1 [ARACNe-GTEx, ExTRI, GEREDB, TRRUST, DoRothEA confidence A; PMID 10446902, 10965053, 11384875, 11796523, 11990799, 15879363, 20943815]
15. Sox9 (Transcription factor SOX-9) induces transcription of Nr5a1 [TRRUST, DoRothEA confidence D; PMID 11875113, 24591553]
16. Sp1 (Transcription factor Sp1) induces transcription of Nr5a1 [GEREDB, TFactS, TRRUST, DoRothEA confidence D; PMID 12390883, 9013759]
17. Usf2 induces transcription of Nr5a1 [ENCODE-distal, ExTRI, NTNU.Curated, TRRUST, DoRothEA confidence D; PMID 18165439, 21734262]
18. Wt1 represses transcription of Nr5a1 [GEREDB, RegNetwork, TRED, TRRUST, DoRothEA confidence A; PMID 12130543, 19001523]
19. Pbx1 induces transcription of Nr5a1 [Pavlidis2021; PMID 16705164]
20. Pknox1 induces transcription of Nr5a1 [Pavlidis2021; PMID 16705164]
21. Sumoylation at Lys119 by A0A8I6AJT7 [HPRD; PMID 15192080]
22. Sumoylation at Lys194 by A0A8I6AJT7 [HPRD; PMID 15192080]
23. Phosphorylation at Ser203 by Cdk7 [HPRD, PhosphoSite, REACH, SIGNOR, Sparser, dbPTM, phosphoELM; PMID 17901130, 24232453, 26750456, 10230405, 19015234]; Mapk1 [HPRD, KEA, PhosphoSite, REACH, SIGNOR, Sparser, phosphoELM; PMID 10230405, 14594453, 26005698]; Cdk7 [SIGNOR; PMID 17901130]; Mapk1 [SIGNOR; PMID 10230405]; Clk4 [SIGNOR; PMID 35592512]; A0A8I6A6G4 [SIGNOR; PMID 17901130]; Gtf2h3 [SIGNOR; PMID 17901130]; A6KP01 [SIGNOR; PMID 17901130]; Gtf2h1 [SIGNOR; PMID 17901130]; Mnat1 [SIGNOR; PMID 17901130]; Ercc2 [SIGNOR; PMID 17901130]; Mapk3 [PhosphoSite]
24. Binding partners, no direction known: A6I5C4 [DOMINO, SPIKE; PMID 17474147]; Cpn1 [KEGG]; Crk [DOMINO, SPIKE; PMID 17474147]; Ctnnb1 [CancerCellMap, HPRD, Lit-BM-17; PMID 12554773]; Edf1 [HPRD, SPIKE; PMID 10567391, 16189514]; Eps8 [Cui2007, Wang]; Fyn [DOMINO, SPIKE; PMID 17474147]; Jun [HINT, HPRD; PMID 10478848, 24635384]; Nceh1 [KEGG]; Nck1 [DOMINO, IntAct, SPIKE; PMID 17474147, 39009827]; Pitx1 [HPRD, SPIKE; PMID 10369682, 16189514]; Pnrc2 [HPRD, Lit-BM-17, SPIKE; PMID 11574675, 16189514]; Sox9 [HPRD, Lit-BM-17, SPIKE; PMID 9774680]; Sp1 [HPRD, Lit-BM-17; PMID 10919277]